# maker-scaffold06214-snap-gene-0.18 targets (part 1 of 2)

Organism: Castanea mollissima
Source: PlantRegMap

Genes with the motif in their promoter (1817):
augustus_masked-scaffold00006-abinit-gene-2.3 augustus_masked-scaffold00009-abinit-gene-2.0 augustus_masked-scaffold00018-abinit-gene-1.16 augustus_masked-scaffold00058-abinit-gene-1.4 augustus_masked-scaffold00069-abinit-gene-1.11 augustus_masked-scaffold00084-abinit-gene-0.0 augustus_masked-scaffold00091-abinit-gene-1.10 augustus_masked-scaffold00102-abinit-gene-1.2 augustus_masked-scaffold00158-abinit-gene-0.3 augustus_masked-scaffold00167-abinit-gene-0.13 augustus_masked-scaffold00193-abinit-gene-1.0 augustus_masked-scaffold00202-abinit-gene-0.1 augustus_masked-scaffold00215-abinit-gene-1.6 augustus_masked-scaffold00216-abinit-gene-1.12 augustus_masked-scaffold00275-abinit-gene-0.7 augustus_masked-scaffold00294-abinit-gene-1.10 augustus_masked-scaffold00318-abinit-gene-1.7 augustus_masked-scaffold00332-abinit-gene-1.1 augustus_masked-scaffold00336-abinit-gene-0.3 augustus_masked-scaffold00363-abinit-gene-0.12 augustus_masked-scaffold00363-abinit-gene-1.2 augustus_masked-scaffold00381-abinit-gene-0.13 augustus_masked-scaffold00423-abinit-gene-0.3 augustus_masked-scaffold00481-abinit-gene-0.0 augustus_masked-scaffold00498-abinit-gene-0.0
augustus_masked-scaffold00527-abinit-gene-0.1 augustus_masked-scaffold00535-abinit-gene-0.4 augustus_masked-scaffold00535-abinit-gene-1.2 augustus_masked-scaffold00577-abinit-gene-0.2 augustus_masked-scaffold00598-abinit-gene-0.10 augustus_masked-scaffold00623-abinit-gene-0.0 augustus_masked-scaffold00683-abinit-gene-0.6 augustus_masked-scaffold00794-abinit-gene-0.18 augustus_masked-scaffold00796-abinit-gene-0.3 augustus_masked-scaffold00805-abinit-gene-0.15 augustus_masked-scaffold00831-abinit-gene-0.7 augustus_masked-scaffold00866-abinit-gene-0.11 augustus_masked-scaffold00866-abinit-gene-0.12 augustus_masked-scaffold00908-abinit-gene-0.1 augustus_masked-scaffold01037-abinit-gene-0.3 augustus_masked-scaffold01053-abinit-gene-0.10 augustus_masked-scaffold01169-abinit-gene-0.6 augustus_masked-scaffold01179-abinit-gene-0.4 augustus_masked-scaffold01202-abinit-gene-0.9 augustus_masked-scaffold01225-abinit-gene-0.9 augustus_masked-scaffold01254-abinit-gene-0.5 augustus_masked-scaffold01343-abinit-gene-0.10 augustus_masked-scaffold01419-abinit-gene-0.1 augustus_masked-scaffold01466-abinit-gene-0.2 augustus_masked-scaffold01496-abinit-gene-0.2
augustus_masked-scaffold01513-abinit-gene-0.10 augustus_masked-scaffold01805-abinit-gene-0.0 augustus_masked-scaffold01852-abinit-gene-0.5 augustus_masked-scaffold01883-abinit-gene-0.5 augustus_masked-scaffold01933-abinit-gene-0.5 augustus_masked-scaffold01964-abinit-gene-0.2 augustus_masked-scaffold01970-abinit-gene-0.11 augustus_masked-scaffold02014-abinit-gene-0.5 augustus_masked-scaffold02151-abinit-gene-0.6 augustus_masked-scaffold02171-abinit-gene-0.4 augustus_masked-scaffold02180-abinit-gene-0.3 augustus_masked-scaffold02392-abinit-gene-0.3 augustus_masked-scaffold02451-abinit-gene-0.3 augustus_masked-scaffold02452-abinit-gene-0.5 augustus_masked-scaffold02459-abinit-gene-0.7 augustus_masked-scaffold02475-abinit-gene-0.1 augustus_masked-scaffold02475-abinit-gene-0.2 augustus_masked-scaffold02499-abinit-gene-0.0 augustus_masked-scaffold02533-abinit-gene-0.7 augustus_masked-scaffold02562-abinit-gene-0.5 augustus_masked-scaffold02601-abinit-gene-0.2 augustus_masked-scaffold02698-abinit-gene-0.4 augustus_masked-scaffold02811-abinit-gene-0.3 augustus_masked-scaffold02865-abinit-gene-0.6 augustus_masked-scaffold03427-abinit-gene-0.0
augustus_masked-scaffold03481-abinit-gene-0.0 augustus_masked-scaffold03618-abinit-gene-0.5 augustus_masked-scaffold03650-abinit-gene-0.1 augustus_masked-scaffold03810-abinit-gene-0.6 augustus_masked-scaffold03840-abinit-gene-0.4 augustus_masked-scaffold03878-abinit-gene-0.5 augustus_masked-scaffold03908-abinit-gene-0.7 augustus_masked-scaffold03941-abinit-gene-0.8 augustus_masked-scaffold03994-abinit-gene-0.6 augustus_masked-scaffold04022-abinit-gene-0.0 augustus_masked-scaffold04082-abinit-gene-0.6 augustus_masked-scaffold04136-abinit-gene-0.0 augustus_masked-scaffold04154-abinit-gene-0.1 augustus_masked-scaffold04346-abinit-gene-0.8 augustus_masked-scaffold04443-abinit-gene-0.4 augustus_masked-scaffold04511-abinit-gene-0.6 augustus_masked-scaffold04607-abinit-gene-0.0 augustus_masked-scaffold05063-abinit-gene-0.1 augustus_masked-scaffold05172-abinit-gene-0.0 augustus_masked-scaffold05253-abinit-gene-0.0 augustus_masked-scaffold05471-abinit-gene-0.2 augustus_masked-scaffold05534-abinit-gene-0.4 augustus_masked-scaffold05622-abinit-gene-0.4 augustus_masked-scaffold05677-abinit-gene-0.12 augustus_masked-scaffold06026-abinit-gene-0.0
augustus_masked-scaffold06176-abinit-gene-0.5 augustus_masked-scaffold06478-abinit-gene-0.0 augustus_masked-scaffold06484-abinit-gene-0.1 augustus_masked-scaffold06641-abinit-gene-0.1 augustus_masked-scaffold06703-abinit-gene-0.4 augustus_masked-scaffold06739-abinit-gene-0.3 augustus_masked-scaffold06761-abinit-gene-0.3 augustus_masked-scaffold06774-abinit-gene-0.0 augustus_masked-scaffold07082-abinit-gene-0.0 augustus_masked-scaffold07136-abinit-gene-0.0 augustus_masked-scaffold07137-abinit-gene-0.0 augustus_masked-scaffold07148-abinit-gene-0.0 augustus_masked-scaffold07174-abinit-gene-0.3 augustus_masked-scaffold07274-abinit-gene-0.2 augustus_masked-scaffold07335-abinit-gene-0.1 augustus_masked-scaffold07614-abinit-gene-0.3 augustus_masked-scaffold07656-abinit-gene-0.0 augustus_masked-scaffold07939-abinit-gene-0.1 augustus_masked-scaffold08009-abinit-gene-0.3 augustus_masked-scaffold08048-abinit-gene-0.3 augustus_masked-scaffold08148-abinit-gene-0.0 augustus_masked-scaffold08498-abinit-gene-0.0 augustus_masked-scaffold08708-abinit-gene-0.1 augustus_masked-scaffold08926-abinit-gene-0.7 augustus_masked-scaffold09024-abinit-gene-0.0
augustus_masked-scaffold09068-abinit-gene-0.0 augustus_masked-scaffold09203-abinit-gene-0.2 augustus_masked-scaffold09240-abinit-gene-0.5 augustus_masked-scaffold09364-abinit-gene-0.1 augustus_masked-scaffold09370-abinit-gene-0.3 augustus_masked-scaffold09661-abinit-gene-0.1 augustus_masked-scaffold09818-abinit-gene-0.1 augustus_masked-scaffold10013-abinit-gene-0.1 augustus_masked-scaffold10268-abinit-gene-0.1 augustus_masked-scaffold10367-abinit-gene-0.0 augustus_masked-scaffold11204-abinit-gene-0.0 augustus_masked-scaffold11633-abinit-gene-0.0 augustus_masked-scaffold13354-abinit-gene-0.2 augustus_masked-scaffold13408-abinit-gene-0.1 augustus_masked-scaffold13651-abinit-gene-0.2 augustus_masked-scaffold14136-abinit-gene-0.0 augustus_masked-scaffold15004-abinit-gene-0.1 augustus_masked-scaffold15527-abinit-gene-0.1 augustus_masked-scaffold15659-abinit-gene-0.0 augustus_masked-scaffold16022-abinit-gene-0.0 augustus_masked-scaffold16047-abinit-gene-0.0 augustus_masked-scaffold16681-abinit-gene-0.1 augustus_masked-scaffold17073-abinit-gene-0.1 augustus_masked-scaffold17412-abinit-gene-0.0 augustus_masked-scaffold17501-abinit-gene-0.0
augustus_masked-scaffold17560-abinit-gene-0.0 augustus_masked-scaffold17842-abinit-gene-0.1 augustus_masked-scaffold21083-abinit-gene-0.1 augustus_masked-scaffold22025-abinit-gene-0.0 augustus_masked-scaffold22349-abinit-gene-0.0 augustus_masked-scaffold22418-abinit-gene-0.0 augustus_masked-scaffold22805-abinit-gene-0.1 augustus_masked-scaffold23253-abinit-gene-0.0 augustus_masked-scaffold24420-abinit-gene-0.0 augustus_masked-scaffold25823-abinit-gene-0.0 augustus_masked-scaffold27925-abinit-gene-0.0 augustus_masked-scaffold33761-abinit-gene-0.0 g10168 g10318 g1039 g10411 g10412 g10512 g106 g10647 g10659 g10717 g10720 g10802 g10833
g10898 g10928 g10931 g10943 g11028 g1103 g1115 g11197 g11207 g11242 g11243 g11491 g11549 g11643 g11653 g11654 g1168 g11793 g11833 g11839 g11849 g11871 g1193 g12021 g12022
g12056 g12075 g12094 g1212 g12140 g12201 g12246 g12247 g12257 g12284 g12381 g12388 g1241 g12415 g12486 g12487 g12511 g12652 g12671 g12676 g1270 g12707 g12781 g12857 g12900
g12907 g12963 g12971 g12986 g13105 g13108 g13155 g13236 g13276 g13314 g13334 g13475 g13496 g13556 g13577 g13696 g13737 g13877 g14042 g14117 g14252 g14256 g14502 g14503 g14618
g14663 g14685 g1474 g14742 g14752 g14763 g14786 g14805 g14924 g14954 g15071 g15114 g15127 g15156 g15203 g15291 g15318 g1533 g15332 g1544 g15490 g15521 g15546 g15555 g15595
g15606 g15625 g15690 g15937 g16006 g16068 g16069 g16080 g16118 g16154 g16196 g16197 g162 g16328 g16353 g16444 g16445 g16549 g16551 g16588 g16659 g16830 g16914 g16923 g1696
g16973 g17044 g17197 g17241 g17313 g17328 g17350 g17407 g17472 g17499 g17514 g17603 g17606 g17628 g17646 g17660 g17668 g17756 g17860 g17866 g17900 g17919 g1792 g180 g18116
g18122 g18158 g18203 g18278 g18393 g18461 g18508 g18548 g18593 g18608 g18775 g18823 g18829 g18898 g1895 g19051 g19066 g19076 g1919 g19226 g19297 g19446 g19472 g19498 g19565
g19572 g19602 g19670 g1970 g19783 g1981 g19968 g2005 g20060 g20086 g20105 g20144 g20163 g2023 g20302 g2047 g20497 g20504 g20514 g20546 g20585 g2062 g20623 g20664 g20770
g20997 g21052 g21091 g21226 g21272 g21290 g2132 g21357 g21387 g21465 g21525 g2158 g21715 g21765 g21926 g21927 g21929 g22009 g22020 g22074 g22075 g22080 g2210 g22198 g22199
g2231 g22324 g22329 g22377 g22396 g22439 g22498 g22502 g22528 g22542 g22564 g22632 g22989 g22993 g23017 g23064 g23142 g2316 g23288 g23343 g23378 g23483 g23499 g23642 g23768
g23770 g23810 g24030 g24033 g24052 g24083 g24125 g24186 g24244 g24351 g24522 g24625 g24654 g24658 g24659 g24828 g24867 g24966 g25002 g25027 g25037 g25078 g25143 g25153 g25237
g25258 g2529 g25326 g2548 g25528 g25550 g25556 g25583 g25598 g25602 g25622 g25706 g25712 g25729 g25736 g25760 g25869 g25870 g25879 g25971 g26036 g26125 g2617 g26225 g26229
g26329 g26356 g26387 g2641 g2646 g26541 g26542 g26563 g26564 g26652 g26663 g26687 g26799 g26951 g2696 g27019 g2702 g27038 g27053 g27108 g27145 g27199 g27200 g27340 g27369
g27507 g27526 g27532 g2764 g2770 g27714 g2772 g27864 g28044 g28174 g28185 g28251 g28253 g28336 g28595 g28714 g28865 g28951 g28955 g28965 g28966 g2900 g29002 g2901 g29068
g29103 g29159 g29263 g29290 g29398 g29524 g29569 g29592 g29625 g29786 g29876 g29918 g3004 g30073 g30269 g30494 g30504 g30525 g30596 g30601 g30614 g30615 g30636 g3069 g30690
g30735 g30785 g30824 g30852 g30948 g3101 g31015 g3103 g31130 g31195 g31214 g31242 g31243 g31399 g31431 g31478 g31502 g316 g31623 g31628 g31666 g31682 g31889 g32 g32007
g32061 g32094 g32143 g32301 g32407 g32484 g32485 g32497 g32548 g32620 g32657 g32729 g32732 g32768 g32802 g32891 g32933 g32989 g33079 g33118 g33225 g33361 g33419 g33469 g33503
g33557 g33608 g33635 g33640 g33644 g33672 g33721 g3373 g33807 g33813 g33815 g33880 g33898 g33905 g33935 g34010 g34014 g34048 g34055 g34146 g34256 g34266 g34274 g34353 g34402
g34430 g34474 g34511 g34526 g34572 g34596 g34597 g34622 g34725 g3475 g34809 g34844 g34871 g34917 g35019 g35029 g3503 g35048 g3507 g35133 g35209 g35218 g35227 g35249 g35258
g35269 g35332 g35395 g35481 g35567 g35586 g35594 g35629 g35645 g35665 g35671 g35674 g35687 g35853 g35955 g35967 g36018 g36040 g36076 g36105 g36160 g36172 g36212 g36224 g36381
g36432 g36443 g36450 g36476 g36542 g36645 g36673 g36707 g36728 g36793 g36815 g36885 g3699 g37014 g37048 g37062 g37101 g37233 g3744 g37460 g37475 g37479 g37481 g37537 g37623
g37674 g37681 g37797 g37841 g37877 g38000 g38020 g38070 g38194 g38255 g38521 g38565 g38602 g38707 g38906 g38975 g3899 g39001 g39013 g39027 g3908 g39125 g3914 g39146 g39150
g39165 g39188 g3922 g39223 g39255 g39307 g39409 g39444 g39520 g39529 g39533 g39550 g39713 g39726 g39783 g39865 g39910 g39943 g39980 g39986 g39995 g40052 g40053 g40111 g40307
g40405 g40434 g40503 g4054 g40541 g40580 g40669 g40702 g40734 g40827 g4099 g41072 g41230 g41252 g41253 g41267 g41303 g41397 g41519 g41527 g4163 g41872 g42009 g42164 g42169
g42179 g42324 g42424 g42456 g42465 g42470 g42534 g42608 g42617 g42801 g4282 g42860 g42911 g42986 g43002 g43038 g43039 g43042 g43130 g43393 g43396 g43450 g43485 g43501 g43559
g43626 g43635 g43719 g43851 g4386 g43893 g43914 g43975 g43998 g44046 g44101 g44110 g44158 g44253 g44306 g44384 g44452 g44455 g44462 g44467 g44499 g44678 g4470 g44731 g4477
g44772 g44913 g44949 g45015 g45037 g45102 g45159 g45168 g45284 g4536 g45458 g45489 g45490 g45495 g45564 g45613 g45677 g45690 g45714 g45781 g45791 g4593 g45969 g46148 g46256
g46412 g46466 g46562 g46613 g46646 g4667 g46704 g46738 g46782 g46831 g4684 g46845 g46856 g4692 g46953 g46967 g46976 g47216 g47224 g47249 g473 g47381 g47432 g47437 g47506
g47856 g47898 g48007 g48017 g48042 g48062 g48153 g48215 g48271 g48280 g48301 g48308 g48395 g48439 g48464 g48471 g48590 g48651 g48751 g48780 g48789 g48819 g48960 g48983 g49005
g49053 g49092 g49230 g49244 g49255 g49303 g49432 g49474 g49476 g49533 g49542 g4955 g49575 g4959 g49604 g49620 g49857 g49913 g49971 g49985 g50048 g50070 g5009 g50159 g50193
g50228 g50283 g50307 g5035 g50356 g50372 g50397 g50430 g50480 g50483 g50490 g50495 g50608 g50639 g50671 g50688 g50718 g50735 g50760 g508 g50833 g50844 g50959 g50960 g50964
g51037 g51066 g51075 g51126 g51127 g51169 g51182 g51183 g512 g51393 g51443 g51462 g5149 g51519 g51580 g51581 g51678 g5169 g51721 g51786 g51796 g51808 g51853 g51943 g52000
g52015 g52072 g52098 g52193 g52224 g52225 g52341 g52371 g52374 g5246 g52462 g52478 g52531 g52684 g52719 g52720 g52776 g52777 g52904 g52961 g53073 g5313 g5314 g53246 g53279
g53290 g53301 g53357 g53361 g53460 g53480 g53510 g53511 g53665 g53709 g53733 g53762 g53967 g54100 g54130 g54233 g54343 g54371 g54648 g54694 g5470 g54731 g54760 g54799 g54969
g5498 g55025 g55073 g55201 g55207 g55333 g55348 g55421 g55511 g55554 g55563 g5585 g55855 g55890 g55895 g55947 g56044 g56055 g56056 g56060 g56111 g56188 g56239 g56340 g56536
g56611 g56620 g56651 g56771 g5691 g56936 g56947 g56995 g57132 g57136 g57185 g572 g57202 g57304 g57326 g57389 g57499 g5752 g57524 g57568 g57580 g57583 g57617 g57694 g57785
g57857 g57898 g57946 g58259 g58314 g58415 g58478 g58705 g58714 g58727 g58768 g58775 g58915 g58956 g59148 g59188 g59210 g59286 g59293 g59319 g59384 g5946 g5948 g59555 g59569
g59570 g5964 g5966 g59759 g59793 g598 g59834 g60032 g60159 g60165 g60182 g60305 g60312 g60486 g60504 g60609 g60729 g60740 g60812 g60842 g60958 g60997 g61020 g61101 g61110
g6118 g61297 g61475 g6155 g61620 g61807 g61817 g61900 g61991 g62038 g62136 g62187 g62344 g62429 g62437 g62478 g62580 g62737 g62840 g629 g6291 g63039 g63114 g63216 g63237
g63449 g63473 g6349 g63541 g63623 g6365 g63672 g63682 g63689 g63715 g63717 g63816 g63844 g63916 g63955 g63976 g64006 g64081 g64082 g64118 g6414 g64200 g64228 g64286 g6435
g64462 g6464 g64655 g64747 g64841 g65178 g65294 g65328 g65475 g65676 g65687 g65730 g65783 g65791 g65984 g66261 g66262 g66267 g66312 g6639 g66443 g6654 g6679 g66795 g66812
g66817 g66830 g67039 g67081 g67223 g67282 g67489 g67697 g67790 g6793 g67978 g67979 g68002 g68054 g68096 g68196 g6831 g68312 g68340 g68394 g68422 g68442 g68490 g68673 g68682
g68814 g68925 g68930 g69080 g69081 g69175 g69234 g69267 g69277 g69295 g69366 g69408 g69433 g69525 g69541 g6964 g69759 g69760 g69773 g69838 g69868 g70108 g70216 g7034 g70420
g7050 g70504 g70533 g70581 g70647 g70660 g70675 g70708 g70714 g70740 g70843 g70894 g70972 g71015 g71199 g71219 g71242 g71274 g71481 g71499 g71809 g71874 g71902 g72077 g72154
g72237 g72392 g7258 g72584 g72795 g72836 g72920 g72932 g72961 g73210 g73241 g73285 g73449 g73464 g73523 g7360 g73756 g7380 g73811 g73912 g74279 g74304 g74476 g74510 g74618
g7465 g74853 g75252 g75256 g75321 g75396 g7540 g75546 g75660 g7574 g7600 g76241 g76361 g76671 g76741 g768 g76884 g77067 g7720 g77572 g77719 g7777 g7824 g78271 g78348
g78622 g7876 g78869 g78998 g79087 g79343 g7942 g7967 g80083 g8012 g80135 g8109 g8114 g8171 g8326 g8366 g8493 g85 g8544 g8547 g8591 g8620 g8637 g8668 g867
g8685 g8692 g8698 g8699 g8763 g8770 g8794 g880 g8813 g8884 g8892 g9018 g9048 g9167 g9279 g9392 g9407 g9551 g960 g9635 g9671 g9673 g969 g9805 g9817
g9836 g9908 g9951 maker-scaffold00003-augustus-gene-3.12 maker-scaffold00005-snap-gene-2.51 maker-scaffold00006-snap-gene-2.48 maker-scaffold00042-snap-gene-0.38 maker-scaffold00045-snap-gene-1.66 maker-scaffold00049-snap-gene-1.51 maker-scaffold00062-snap-gene-0.25 maker-scaffold00076-augustus-gene-0.51 maker-scaffold00081-snap-gene-0.29 maker-scaffold00083-snap-gene-0.36 maker-scaffold00085-snap-gene-0.41 maker-scaffold00085-snap-gene-1.49 maker-scaffold00092-augustus-gene-1.42 maker-scaffold00099-augustus-gene-1.27 maker-scaffold00115-augustus-gene-0.47 maker-scaffold00121-snap-gene-1.34 maker-scaffold00125-snap-gene-0.42 maker-scaffold00130-augustus-gene-0.26 maker-scaffold00138-snap-gene-1.42 maker-scaffold00181-augustus-gene-0.32 maker-scaffold00182-snap-gene-1.31 maker-scaffold00202-snap-gene-1.23
